Sulfur relay system - Myroides albus
KEGG pathway mals04122
Organism: Myroides albus (Prokaryotes > Bacteria > Bacteroidota > Myroides)
Projected from a reference pathway through KEGG orthologs, so not all of it need apply to this organism.
Class: Genetic Information Processing > Folding, sorting and degradation

Genes
  NWE55_00460: cysteine desulfurase [K04487; EC 2.8.1.7]
  NWE55_01795: cysteine desulfurase [K04487; EC 2.8.1.7]
  mnmA (NWE55_15310): tRNA 2-thiouridine(34) synthase MnmA [K00566; EC 2.8.1.13]
